MapMan bin: Lipid metabolism > sphingolipid biosynthesis > sphingoid long-chain base phosphate phosphatase
Species: Lupinus albus
Database: MapMan bin assignment (PLAZA 5.0)
Identifier: 5.4.9
Parent bin: Lipid metabolism > sphingolipid biosynthesis

Genes assigned to this bin (4):
- Lalb_Chr01g0017621
- Lalb_Chr20g0111071
- Lalb_Chr20g0111081
- Lalb_Chr25g0287641
